# glyoxalase metabolic pathway

Organism: Mus musculus
Source: Rat Genome Database Pathway Ontology annotations
Evidence codes: ISO sequence orthology

The glyoxalase pathway is the main detoxifying  route to protect against the harmful effects of methylglyoxal (MG). The highly reactive dicarbonyl compound is primarily a by-product of glycolysis, but  it can also result as a by-product of fatty acid and protein metabolism. MG is also known as pyruvaldehyde or 2-oxopropanol.

Genes annotated directly (3):
- Glo1 (glyoxalase 1): ISO from SMPDB
- Hagh (hydroxyacyl glutathione hydrolase): ISO from SMPDB
- Ldhd (lactate dehydrogenase D): ISO from SMPDB

Identifier: PW:0002615
Parent terms: is a glyoxylate and dicarboxylate metabolic pathway
